L-threonine biosynthesis in Trinickia fusca

Class: Amino-acid biosynthesis. Proteins placed by automatic annotation (unreviewed entries).

Sub-pathway: L-threonine from L-aspartate
Step 1 of 5: aspartate kinase (EC 2.7.2.4). Genes: D7S89_04580 (A0A494XNT0)
  L-aspartate + ATP = 4-phospho-L-aspartate + ADP [RHEA:23776]
Step 2 of 5: aspartate-semialdehyde dehydrogenase (EC 1.2.1.11). Genes: asd (D7S89_14325, A0A494XA56)
  L-aspartate 4-semialdehyde + phosphate + NADP(+) = 4-phospho-L-aspartate + NADPH + H(+) [RHEA:24284]
Step 4 of 5: homoserine kinase (EC 2.7.1.39). Genes: thrB (D7S89_14570, A0A494X9L9)
  L-homoserine + ATP = O-phospho-L-homoserine + ADP + H(+) [RHEA:13985]

Not placed at a step:
Other members. Genes: D7S89_02410 (A0A494XTW8)
